Regulon: Carubv10025050m.g targets
Species: Capsella rubella
Database: PlantRegMap
Method: promoter motif matches that lie in conserved elements or pass the FunTFBS conservation filter

Targets with a functional binding site (FunTFBS) (29):
Carubv10013635m.g, Carubv10023103m.g, Carubv10012523m.g, Carubv10017668m.g, Carubv10004240m.g, Carubv10022702m.g, Carubv10026172m.g, Carubv10003150m.g, Carubv10022828m.g, Carubv10008815m.g, Carubv10006381m.g, Carubv10013887m.g, Carubv10001430m.g, Carubv10020507m.g, Carubv10001381m.g, Carubv10007232m.g, Carubv10002806m.g, Carubv10007809m.g, Carubv10014616m.g, Carubv10001102m.g, Carubv10020593m.g, Carubv10021238m.g, Carubv10011021m.g, Carubv10000481m.g, Carubv10011992m.g,
Carubv10007265m.g, Carubv10008802m.g, Carubv10007929m.g, Carubv10012273m.g

Targets with a motif in a conserved element (434):
Carubv10005586m.g, Carubv10003369m.g, Carubv10024296m.g, Carubv10024440m.g, Carubv10025866m.g, Carubv10015168m.g, Carubv10012448m.g, Carubv10016444m.g, Carubv10026264m.g, Carubv10008619m.g, Carubv10008924m.g, Carubv10012418m.g, Carubv10000200m.g, Carubv10027708m.g, Carubv10003172m.g, Carubv10009744m.g, Carubv10006739m.g, Carubv10023442m.g, Carubv10003498m.g, Carubv10022535m.g, Carubv10014256m.g, Carubv10010522m.g, Carubv10013586m.g, Carubv10004007m.g, Carubv10003162m.g,
Carubv10001931m.g, Carubv10008235m.g, Carubv10004979m.g, Carubv10014909m.g, Carubv10014157m.g, Carubv10014716m.g, Carubv10021490m.g, Carubv10003128m.g, Carubv10023918m.g, Carubv10002846m.g, Carubv10027079m.g, Carubv10009689m.g, Carubv10014119m.g, Carubv10000826m.g, Carubv10001435m.g, Carubv10028089m.g, Carubv10025858m.g, Carubv10028668m.g, Carubv10004327m.g, Carubv10000554m.g, Carubv10019047m.g, Carubv10024996m.g, Carubv10021862m.g, Carubv10019774m.g, Carubv10005607m.g,
Carubv10018377m.g, Carubv10026955m.g, Carubv10011975m.g, Carubv10001046m.g, Carubv10015134m.g, Carubv10004473m.g, Carubv10024381m.g, Carubv10025972m.g, Carubv10017759m.g, Carubv10006840m.g, Carubv10002752m.g, Carubv10018163m.g, Carubv10024876m.g, Carubv10015670m.g, Carubv10026036m.g, Carubv10027812m.g, Carubv10027361m.g, Carubv10019357m.g, Carubv10015237m.g, Carubv10025932m.g, Carubv10007050m.g, Carubv10012445m.g, Carubv10027507m.g, Carubv10013405m.g, Carubv10000087m.g,
Carubv10025883m.g, Carubv10012499m.g, Carubv10001751m.g, Carubv10017196m.g, Carubv10024041m.g, Carubv10019795m.g, Carubv10007468m.g, Carubv10001716m.g, Carubv10000371m.g, Carubv10010412m.g, Carubv10028029m.g, Carubv10017311m.g, Carubv10026381m.g, Carubv10022591m.g, Carubv10023675m.g, Carubv10011802m.g, Carubv10023723m.g, Carubv10022229m.g, Carubv10022827m.g, Carubv10011435m.g, Carubv10026660m.g, Carubv10028132m.g, Carubv10003984m.g, Carubv10027216m.g, Carubv10007080m.g,
Carubv10021990m.g, Carubv10016094m.g, Carubv10023419m.g, Carubv10021601m.g, Carubv10013894m.g, Carubv10028535m.g, Carubv10006191m.g, Carubv10016013m.g, Carubv10008168m.g, Carubv10006788m.g, Carubv10004671m.g, Carubv10005247m.g, Carubv10001163m.g, Carubv10026486m.g, Carubv10002441m.g, Carubv10025047m.g, Carubv10012929m.g, Carubv10000345m.g, Carubv10023845m.g, Carubv10005959m.g, Carubv10025236m.g, Carubv10016122m.g, Carubv10010188m.g, Carubv10017476m.g, Carubv10007691m.g,
Carubv10023427m.g, Carubv10022007m.g, Carubv10022636m.g, Carubv10013322m.g, Carubv10025278m.g, Carubv10028647m.g, Carubv10013210m.g, Carubv10025189m.g, Carubv10002621m.g, Carubv10011017m.g, Carubv10021932m.g, Carubv10002497m.g, Carubv10025817m.g, Carubv10005453m.g, Carubv10017118m.g, Carubv10027547m.g, Carubv10027161m.g, Carubv10009810m.g, Carubv10010415m.g, Carubv10014792m.g, Carubv10011668m.g, Carubv10000170m.g, Carubv10011161m.g, Carubv10010421m.g, Carubv10019137m.g,
Carubv10003380m.g, Carubv10015703m.g, Carubv10028068m.g, Carubv10001487m.g, Carubv10001331m.g, Carubv10017248m.g, Carubv10023692m.g, Carubv10007625m.g, Carubv10005633m.g, Carubv10027289m.g, Carubv10020656m.g, Carubv10003027m.g, Carubv10002775m.g, Carubv10008222m.g, Carubv10007975m.g, Carubv10009998m.g, Carubv10014221m.g, Carubv10016361m.g, Carubv10001657m.g, Carubv10000374m.g, Carubv10013203m.g, Carubv10020138m.g, Carubv10006041m.g, Carubv10020673m.g, Carubv10026539m.g,
Carubv10026069m.g, Carubv10026924m.g, Carubv10021844m.g, Carubv10009985m.g, Carubv10008456m.g, Carubv10001719m.g, Carubv10000475m.g, Carubv10013163m.g, Carubv10016664m.g, Carubv10021841m.g, Carubv10021476m.g, Carubv10003049m.g, Carubv10025975m.g, Carubv10008688m.g, Carubv10011439m.g, Carubv10016264m.g, Carubv10027252m.g, Carubv10022156m.g, Carubv10023930m.g, Carubv10008152m.g, Carubv10003748m.g, Carubv10025539m.g, Carubv10023524m.g, Carubv10008201m.g, Carubv10002828m.g,
Carubv10003081m.g, Carubv10020459m.g, Carubv10000019m.g, Carubv10015519m.g, Carubv10010006m.g, Carubv10002488m.g, Carubv10009418m.g, Carubv10022184m.g, Carubv10017593m.g, Carubv10016280m.g, Carubv10016574m.g, Carubv10021768m.g, Carubv10015391m.g, Carubv10011574m.g, Carubv10028020m.g, Carubv10019574m.g, Carubv10026134m.g, Carubv10002917m.g, Carubv10020964m.g, Carubv10025225m.g, Carubv10027609m.g, Carubv10013944m.g, Carubv10022661m.g, Carubv10023059m.g, Carubv10006949m.g,
Carubv10002513m.g, Carubv10001762m.g, Carubv10002401m.g, Carubv10021509m.g, Carubv10007641m.g, Carubv10019440m.g, Carubv10009888m.g, Carubv10017440m.g, Carubv10019044m.g, Carubv10024658m.g, Carubv10009207m.g, Carubv10024760m.g, Carubv10027633m.g, Carubv10008842m.g, Carubv10025439m.g, Carubv10024140m.g, Carubv10014795m.g, Carubv10009625m.g, Carubv10025983m.g, Carubv10007274m.g, Carubv10018827m.g, Carubv10014193m.g, Carubv10018843m.g, Carubv10024825m.g, Carubv10015321m.g,
Carubv10022317m.g, Carubv10025738m.g, Carubv10021904m.g, Carubv10016348m.g, Carubv10005810m.g, Carubv10003879m.g, Carubv10026733m.g, Carubv10008006m.g, Carubv10003596m.g, Carubv10024584m.g, Carubv10002969m.g, Carubv10025451m.g, Carubv10005876m.g, Carubv10012759m.g, Carubv10012313m.g, Carubv10010047m.g, Carubv10026989m.g, Carubv10025161m.g, Carubv10026256m.g, Carubv10023459m.g, Carubv10011609m.g, Carubv10006213m.g, Carubv10028649m.g, Carubv10005813m.g, Carubv10018888m.g,
Carubv10010920m.g, Carubv10004565m.g, Carubv10022814m.g, Carubv10000328m.g, Carubv10009581m.g, Carubv10007166m.g, Carubv10015738m.g, Carubv10022246m.g, Carubv10013010m.g, Carubv10012282m.g, Carubv10017087m.g, Carubv10015924m.g, Carubv10021416m.g, Carubv10000996m.g, Carubv10017896m.g, Carubv10000593m.g, Carubv10008466m.g, Carubv10016832m.g, Carubv10022552m.g, Carubv10003835m.g, Carubv10015190m.g, Carubv10025599m.g, Carubv10016127m.g, Carubv10000080m.g, Carubv10027548m.g,
Carubv10027116m.g, Carubv10021633m.g, Carubv10018317m.g, Carubv10016835m.g, Carubv10005912m.g, Carubv10019248m.g, Carubv10022362m.g, Carubv10022064m.g, Carubv10026939m.g, Carubv10018465m.g, Carubv10010571m.g, Carubv10027659m.g, Carubv10017682m.g, Carubv10028427m.g, Carubv10010364m.g, Carubv10013127m.g, Carubv10007942m.g, Carubv10009878m.g, Carubv10019092m.g, Carubv10002049m.g, Carubv10009753m.g, Carubv10012760m.g, Carubv10008113m.g, Carubv10011274m.g, Carubv10000905m.g,
Carubv10008943m.g, Carubv10027096m.g, Carubv10021321m.g, Carubv10017046m.g, Carubv10012982m.g, Carubv10005665m.g, Carubv10027640m.g, Carubv10011874m.g, Carubv10023047m.g, Carubv10017752m.g, Carubv10010692m.g, Carubv10018902m.g, Carubv10025886m.g, Carubv10003945m.g, Carubv10012006m.g, Carubv10020490m.g, Carubv10000823m.g, Carubv10003697m.g, Carubv10021435m.g, Carubv10025485m.g, Carubv10023796m.g, Carubv10012857m.g, Carubv10003766m.g, Carubv10025050m.g, Carubv10022955m.g,
Carubv10008771m.g, Carubv10001620m.g, Carubv10006668m.g, Carubv10021491m.g, Carubv10027730m.g, Carubv10020464m.g, Carubv10026270m.g, Carubv10025761m.g, Carubv10001029m.g, Carubv10019628m.g, Carubv10021371m.g, Carubv10026855m.g, Carubv10015843m.g, Carubv10022452m.g, Carubv10010894m.g, Carubv10006960m.g, Carubv10021514m.g, Carubv10015342m.g, Carubv10019267m.g, Carubv10011657m.g, Carubv10003091m.g, Carubv10007550m.g, Carubv10009736m.g, Carubv10013502m.g, Carubv10002136m.g,
Carubv10003155m.g, Carubv10022083m.g, Carubv10000739m.g, Carubv10003169m.g, Carubv10012470m.g, Carubv10000244m.g, Carubv10000206m.g, Carubv10001831m.g, Carubv10009526m.g, Carubv10007131m.g, Carubv10028527m.g, Carubv10023092m.g, Carubv10025654m.g, Carubv10023336m.g, Carubv10007713m.g, Carubv10015200m.g, Carubv10006047m.g, Carubv10001081m.g, Carubv10000640m.g, Carubv10020430m.g, Carubv10003916m.g, Carubv10011734m.g, Carubv10028475m.g, Carubv10014892m.g, Carubv10018323m.g,
Carubv10021977m.g, Carubv10007766m.g, Carubv10018707m.g, Carubv10007545m.g, Carubv10015896m.g, Carubv10022158m.g, Carubv10013089m.g, Carubv10011960m.g, Carubv10005467m.g, Carubv10011652m.g, Carubv10024155m.g, Carubv10023901m.g, Carubv10016941m.g, Carubv10023911m.g, Carubv10027583m.g, Carubv10004663m.g, Carubv10021384m.g, Carubv10022308m.g, Carubv10025965m.g, Carubv10018248m.g, Carubv10026708m.g, Carubv10016806m.g, Carubv10009248m.g, Carubv10027824m.g, Carubv10018318m.g,
Carubv10008219m.g, Carubv10002579m.g, Carubv10027247m.g, Carubv10004884m.g, Carubv10017054m.g, Carubv10007241m.g, Carubv10007880m.g, Carubv10002465m.g, Carubv10011995m.g
